Pathway: Vancomycin resistance - Methylorubrum zatmanii
KEGG pathway mza01502
Organism: Methylorubrum zatmanii (Prokaryotes > Bacteria > Alphaproteobacteria > Methylorubrum)
Projected from a reference pathway through KEGG orthologs, so not all of it need apply to this organism.
Class: Human Diseases > Drug resistance: antimicrobial

[Genes]
- B2G69_11185: peptidase M15 [K08641; EC 3.4.13.22]
- B2G69_22300: D-alanine--D-alanine ligase [K01921; EC 6.3.2.4]
- B2G69_01580: alanine racemase [K01775; EC 5.1.1.1]
- B2G69_05150: UDP-N-acetylmuramoylalanyl-D-glutamyl-2,6-diaminopimelate--D-alanyl-D-alanine ligase [K01929; EC 6.3.2.10]
- B2G69_05145: phospho-N-acetylmuramoyl-pentapeptide-transferase [K01000; EC 2.7.8.13]
- B2G69_08390: glycosyl transferase [K02563; EC 2.4.1.227]
- B2G69_13435: glycosyltransferase [K02563; EC 2.4.1.227]
- B2G69_22275: undecaprenyldiphospho-muramoylpentapeptide beta-N-acetylglucosaminyltransferase [K02563; EC 2.4.1.227]
